Pyridoxine 5'-phosphate biosynthesis in Legionella oakridgensis ATCC 33761 = DSM 21215

Class: Cofactor biosynthesis. Proteins placed by automatic annotation (unreviewed entries).

Sub-pathway: pyridoxine 5'-phosphate from D-erythrose 4-phosphate
Step 3 of 5: phosphoserine transaminase (EC 2.6.1.52). Genes: serC (Loa_01795, W0BFF8)
  4-(phosphooxy)-L-threonine + 2-oxoglutarate = (R)-3-hydroxy-2-oxo-4-phosphooxybutanoate + L-glutamate [RHEA:16573]
  O-phospho-L-serine + 2-oxoglutarate = 3-phosphooxypyruvate + L-glutamate [RHEA:14329]
Step 4 of 5: 4-hydroxythreonine-4-phosphate dehydrogenase (EC 1.1.1.262). Genes: pdxA (Loa_00363, W0BBF6)
  4-(phosphooxy)-L-threonine + NAD(+) = 3-amino-2-oxopropyl phosphate + CO2 + NADH [RHEA:32275]
Step 5 of 5: pyridoxine 5'-phosphate synthase (EC 2.6.99.2). Genes: pdxJ (Loa_01175, W0BA46)
  3-amino-2-oxopropyl phosphate + 1-deoxy-D-xylulose 5-phosphate = pyridoxine 5'-phosphate + phosphate + 2 H2O + H(+) [RHEA:15265]
